One subsystem of EMBL GEMs Dysgonomonas capnocytophagoides DSM 22835, a genome-scale metabolic model of Dysgonomonas capnocytophagoides DSM 22835: 4 reactions.
The model file names no subsystems; reactions are grouped by the subsystem or pathway that their identifiers have in BiGG, VMH, KEGG or MetaCyc, so a group may be only a fragment of its pathway.

reaction | equation | compartment | EC | gene rule | PMID
Palmitoyl CoA desaturase  n C160CoA   n C161CoA | H+ + NADPH + O2 + Palmitoyl-CoA (n-C16:0CoA) => 2 H2O + Hexadecenoyl-CoA (n-C16:1CoA) + NADP+ | cytosol | 1.14.19.1 | - | -
Stearoyl CoA desaturase  n C180CoA   n C181CoA | H+ + NADPH + O2 + Stearoyl-CoA (n-C18:0CoA) => 2 H2O + NADP+ + Octadecenoyl-CoA (n-C18:1CoA) | cytosol | 1.14.19.1 | - | -
FAO10 | ATP + 9 CoA + 7 FAD + 8 H2O + 8 NAD+ + Octadecenoate (n-C18:1) => 9 Acetyl-CoA + AMP + 7 FADH2 + 8 H+ + 8 NADH + Diphosphate | cytosol | - | - | -
PLIPA1E180 | H2O + Phosphatidylethanolamine (dioctadecanoyl, n-C18:0) => 2-Acyl-sn-glycero-3-phosphoethanolamine (n-C18:0) + H+ + Octadecanoate (n-C18:0) | cytosol | 3.1.1.32 | - | -

Subsystem: Fatty Acid Metabolism